Organism: Pseudoprimorskyibacter insulae. Proteins placed by automatic annotation (unreviewed entries).

Other members. Genes: efp (PRI8871_03743, A0A2R8B109)

Pathway: polypeptide chain elongation (protein biosynthesis) in Pseudoprimorskyibacter insulae.
